AGORA2 Lachnospiraceae nov ERR1022277: Biotin metabolism
Organism: Lachnospiraceae nov ERR1022277
4 reactions and 7 genes.
Reactions are grouped by the subsystem they have in other AGORA2 strains.

reaction | equation | compartment | EC | gene rule | PMID
adenosylmethionine-8-amino-7-oxononanoate transaminase | 8-Amino-7-oxononanoate + S-Adenosyl-L-methionine <=> S-Adenosyl-4-methylthio-2-oxobutanoate + 7,8-Diaminononanoate | cytoplasm | 2.6.1.62 | ERR1022277.contigs.RAST.CDS.2031 | -
dethiobiotin synthase | ATP + Carbon dioxide + 7,8-Diaminononanoate => ADP + Dethiobiotin + 3 proton + hydrogenphosphate | cytoplasm | 6.3.3.3 | ERR1022277.contigs.RAST.CDS.2030 | -
Biotin synthase | S-Adenosyl-L-methionine + Dethiobiotin + Sulfur => Biotin + 5-Deoxyadenosine + proton + L-methionine | cytoplasm | 2.8.1.6 | ERR1022277.contigs.RAST.CDS.2029 | -
biotin-carboxyl-carrier-protein:carbon-dioxide ligase (ADP-forming) | Holocarboxylase (biotin covalent bound to Lys residue of apoC) + ATP + Bicarbonate => ADP + Carboxybiotin-carboxyl-carrier protein + proton + hydrogenphosphate | cytoplasm | - | unknown gene and ERR1022277.contigs.RAST.CDS.2052 and (ERR1022277.contigs.RAST.CDS.2027 or ERR1022277.contigs.RAST.CDS.555) and ERR1022277.contigs.RAST.CDS.2050 | -